One subsystem of EMBL GEMs Cyclobacterium qasimii M12 11B, a genome-scale metabolic model of Cyclobacterium qasimii M12 11B: 6 reactions and 12 genes.
The model file names no subsystems; reactions are grouped by the subsystem or pathway that their identifiers have in BiGG, VMH, KEGG or MetaCyc, so a group may be only a fragment of its pathway.

- L-Alanine <-> D-Alanine in the cytosol. Alanine racemase (EC 5.1.1.1), encoded by WP_020889219.1 or WP_020891055.1 or WP_020893176.1.
- 2-Oxoglutarate + L-Alanine <-> L-Glutamate + Pyruvate in the cytosol. L-alanine transaminase (EC 2.6.1.2), encoded by WP_020888603.1 or WP_020889884.1.
- 2-Oxoglutarate + L-Aspartate <-> L-Glutamate + Oxaloacetate in the cytosol. Aspartate transaminase (EC 2.6.1.1), encoded by WP_020888603.1 or WP_020889884.1 or WP_020890025.1 or WP_020892767.1 or WP_020893464.1 or WP_020893559.1.
- L-Asparagine + H2O -> L-Aspartate + Ammonium in the cytosol. L-asparaginase (EC 3.5.1.38), encoded by WP_020891090.1.
- L-Aspartate + ATP + L-Glutamine + H2O -> AMP + L-Asparagine + L-Glutamate + H+ + Diphosphate in the cytosol. Asparagine synthase (glutamine-hydrolysing) (EC 6.3.5.4), encoded by WP_040418085.1.
- L-Aspartate + ATP + Ammonium -> AMP + L-Asparagine + H+ + Diphosphate in the cytosol. Asparagine synthetase (EC 6.3.1.1), encoded by WP_020891434.1.

Genes: WP_020889219.1, WP_020891055.1, WP_020893176.1, WP_020888603.1, WP_020889884.1, WP_020891090.1, WP_040418085.1, WP_020891434.1, WP_020890025.1, WP_020892767.1, WP_020893464.1, WP_020893559.1

Subsystem: Alanine and Aspartate Metabolism